Organism: Phallusia mammillata. Proteins placed by automatic annotation (unreviewed entries).

Sub-pathway: FMN from riboflavin (ATP route)
Step 1 of 1: riboflavin kinase (EC 2.7.1.26). Genes: Rgs7-001 (A0A6F9DR94)
  riboflavin + ATP = FMN + ADP + H(+) [RHEA:14357]

Pathway: FMN biosynthesis (cofactor biosynthesis) in Phallusia mammillata.
